jasmonoyl-L-isoleucine inactivation

Organism: Cucumis sativus
Source: CucumberCyc enzyme list, placed on PMN pathways by enzyme name (computationally predicted pathway/genome database)

Identifier: PWY-7859
Pathway class: Metabolite Inactivation
Linked pathways: (+)-7-epi-jasmonoyl-L-isoleucine -> jasmonoyl-amino acid conjugates biosynthesis I
Expected taxonomic range: Viridiplantae
Expected taxonomic range: Viridiplantae
References: PMID 27459369, 17995915, 21576464, 25210037, 24467969, 12637544

Summary (from the reference record of this pathway):
Jasmonates, including the conjugate jasmonoyl-L-isoleucine (JA-ILe), are an important class of compounds, related to jasmonic acid, found in many, if not all, plant species. These compounds may participate in a number of biological processes including resistance to herbivores and some pathogens, senescence, reproductive development, and protection against ozone [PMID 16807821, 17513307, 19025383]. The hormonal action of jasmonate is controlled by the precise balance between its biosynthesis and inactivation. One of the main inactivation pathways is the oxidation of jasmonoyl-L-isoleucine at the C-12 position. Three successive oxidation steps, catalyzed by cytochromes P450 CYP94B3 and CYP94C1, can convert the compound to (+)-7-epi-12-hydroxyjasmonoyl-L-isoleucine (12-OHJA), (+)-7-epi-12-oxojasmonoyl-L-isoleucine and (+)-7-epi-12-hydroxy-12-oxojasmonoyl-L-isoleucine [PMID 22215670, 26164240]. The biological role of 12-OHJA is ambiguous. It has been shown to induce tuber formation in potatoes. It appears not to effect root growth and germination in tomato [PMID 17995915], although it does prompt distinct sets of transcriptional changes in that plant [PMID 17995915]. 12OH-JA-Ile is less effective than JA-Ile in promoting COI1-JAZ interaction, although it still maintains some activity as a receptor ligand [PMID 21576464]. 12COOH-JA-Ile, on the other hand, is completely inactive in promoting COI1-JAZ interaction [PMID 25210037]. A branching point exists at the level of (+)-7-epi-12-hydroxyjasmonoyl-L-isoleucine due to the action of hydrolases encoded by the ILL4 and ILL6 genes, which liberate the isoleucyl group, generating cis-tuberonic acid, which so far appears to be inactive. cis-tuberonic acid is known to be sulfated into a 12-hydroxyjasmonate sulfate (12-OHJA) [PMID 17995915] and glucosylated into cis-tuberonic acid glucoside [PMID 24467969]. No biological activity has been attributed to the sulfated 12-OHJA derivative. Unlike methyl JA, a 12-hydroxyjasmonate sulfate does not inhibit germination or root elongation in tomato seedlings [PMID 17995915]. Its fate is also not clear, but it is not likely to be a hydrolyzable storage form of hydroxyjasmonate because the Arabidopsis genome is not predicted to encode sulfatases [PMID 12637544].

Reactions in order:
1. (+)-7-epi-jasmonoyl-L-isoleucine + NADPH + dioxygen + H+ => (+)-7-epi-12-hydroxyjasmonoyl-L-isoleucine + NADP+ + H2O (EC 1.14.13; RXN-12421)
   enzyme: jasmonoyl-L-amino acid 12-hydroxylase, encoded by Cucsa.054170, Cucsa.337570, Cucsa.343680, Cucsa.157390
2. (+)-7-epi-12-hydroxyjasmonoyl-L-isoleucine + a reduced [NADPH-hemoprotein reductase] + dioxygen => (+)-7-epi-12-oxojasmonoyl-L-isoleucine + an oxidized [NADPH-hemoprotein reductase] + 2 H2O (RXN-18479)
   no enzyme is linked to this step in the database
3. (+)-7-epi-12-oxojasmonoyl-L-isoleucine + a reduced [NADPH-hemoprotein reductase] + dioxygen => (+)-7-epi-12-hydroxy-12-oxojasmonoyl-L-isoleucine + H2O + an oxidized [NADPH-hemoprotein reductase] + H+ (RXN-18480)
   no enzyme is linked to this step in the database
4. (+)-7-epi-12-hydroxyjasmonoyl-L-isoleucine + H2O => cis-tuberonic acid + L-isoleucine (EC 3.5.1.127; RXN-18481)
   enzyme: jasmonoyl-L-isoleucine hydrolase, encoded by Cucsa.341380, Cucsa.188160, Cucsa.285740, Cucsa.288620
   follows step 1
5. UDP-α-D-glucose + cis-tuberonic acid => cis-tuberonic acid glucoside + UDP + H+ (EC 2.4.1.-; RXN-18482)
   no enzyme is linked to this step in the database
6. tuberonic acid + 3'-phosphoadenylyl-sulfate => adenosine 3',5'-bisphosphate + a 12-hydroxyjasmonate sulfate + H+ (EC 2.8.2; RXN-10451)
   no enzyme is linked to this step in the database
   follows step 4

Genes (8): Cucsa.054170, Cucsa.337570, Cucsa.343680, Cucsa.157390, Cucsa.341380, Cucsa.188160, Cucsa.285740, Cucsa.288620
